Organism: Triticum dicoccoides
Source: MapMan bin assignment (PLAZA 5.0)

LRR-domain (13):
- LOC119268301 (leucine-rich repeat extensin-like protein 6)
- TRIDC5AG062710
- LOC119303049 (leucine-rich repeat extensin-like protein 6)
- TRIDC3AG014630
- LOC119365295 (leucine-rich repeat extensin-like protein 4)
- LOC119328727 (leucine-rich repeat extensin-like protein 4)
- TRIDC2AG020420
- LOC119276199 (leucine-rich repeat extensin-like protein 4)
- TRIDC3BG019250
- TRIDC1AG001340
- TRIDC2BG024340
- LOC119331187 (leucine-rich repeat extensin-like protein 7)
- TRIDC7BG050410

Glycosylation (5):
LOC119354026, LOC119285954, LOC119295951, TRIDC3BG062460, LOC119363163

MapMan bin: Cell wall organisation > cell wall proteins > hydroxyproline-rich glycoprotein activities > extensin activities
Identifier: 21.4.1.3
Parent bin: Cell wall organisation > cell wall proteins > hydroxyproline-rich glycoprotein activities
Child terms with annotated genes: Cell wall organisation > cell wall proteins > hydroxyproline-rich glycoprotein activities > extensin activities > LRR-domain extensin (13); Cell wall organisation > cell wall proteins > hydroxyproline-rich glycoprotein activities > extensin activities > extensin glycosylation (5)
